16bestgem Ascophyllum nodosum MALE: mannitol cycle
Organism: Ascophyllum nodosum
3 reactions and 8 genes.

1. D-Mannitol:NAD+ 2-oxidoreductase
   NAD+ + D-mannitol → keto-D-fructose + NADH + H+  (cytosol)
   Genes: (A_nodosum_M_contig556_17_5) or (A_nodosum_M_contig51_53_1)

2. RXN-14515
   keto-D-fructose → β-D-fructofuranose  (cytosol)

3. ATP:D-fructose 6-phosphotransferase
   β-D-fructofuranose + ATP → H+ + β-D-fructofuranose 6-phosphate + ADP  (cytosol)
   Genes: (A_nodosum_M_contig89_50_1) or (A_nodosum_M_contig332_37_1 and A_nodosum_M_contig9969_2_1) or (A_nodosum_M_contig39_34_1) or (A_nodosum_M_contig9969_2_1) or (A_nodosum_M_contig1629_19_1) or (A_nodosum_M_contig1860_15_1)